A KEGG organism pathway
Organism: Streptomyces chengbuensis (Prokaryotes > Bacteria > Actinomycetota > Streptomyces)
Genes are placed on KEGG's reference pathway by orthology. The organism may not use every step.

Genes:
  QRN89_08435: anthranilate synthase component I [K01657; EC 4.1.3.27]
  QRN89_08835: 3-deoxy-7-phosphoheptulonate synthase class II [K01626; EC 2.5.1.54]
  QRN89_26460: 3-deoxy-7-phosphoheptulonate synthase [K01626; EC 2.5.1.54]
  QRN89_26470: isochorismatase family protein [K20261; EC 3.3.2.15]
  QRN89_08840: anthranilate synthase family protein [K13063; EC 2.6.1.86]
  QRN89_26475: anthranilate synthase family protein [K13063; EC 2.6.1.86]
  QRN89_26230: response regulator [K07667]
  QRN89_19465: glutamate decarboxylase [K01580; EC 4.1.1.15]
  QRN89_32125: extracellular solute-binding protein [K02055]
  QRN89_08150: branched-chain amino acid ABC transporter substrate-binding protein [K01999]
  QRN89_15405: ABC transporter substrate-binding protein [K01999]
  QRN89_08155: branched-chain amino acid ABC transporter permease [K01997]
  QRN89_08160: branched-chain amino acid ABC transporter permease [K01998]
  QRN89_08165: ABC transporter ATP-binding protein [K01995]
  QRN89_08170: ABC transporter ATP-binding protein [K01996]
  QRN89_00665: long-chain fatty acid--CoA ligase [K01897; EC 6.2.1.3]
  QRN89_02340: acyl-CoA synthetase [K01897; EC 6.2.1.3]
  QRN89_06605: AMP-binding protein [K01897; EC 6.2.1.3]
  QRN89_08905: AMP-dependent synthetase/ligase [K01897; EC 6.2.1.3]
  QRN89_11440: AMP-dependent synthetase/ligase [K01897; EC 6.2.1.3]
  QRN89_14760: AMP-binding protein [K01897; EC 6.2.1.3]
  QRN89_28990: long-chain fatty acid--CoA ligase [K01897; EC 6.2.1.3]
  QRN89_30830: AMP-dependent synthetase/ligase [K01897; EC 6.2.1.3]
  QRN89_19085: Crp/Fnr family transcriptional regulator [K10914]
  ribA (QRN89_18545): (GenBank) GTP cyclohydrolase II [K01497; EC 3.5.4.25]
  ribD (QRN89_05290): (GenBank) bifunctional diaminohydroxyphosphoribosylaminopyrimidine deaminase/5-amino-6-(5-phosphoribosylamino)uracil reductase RibD [K11752; EC 3.5.4.26, 1.1.1.193]
  QRN89_18555: RibD family protein [K11752; EC 3.5.4.26, 1.1.1.193]
  QRN89_22495: ABC transporter substrate-binding protein [K15580]
  QRN89_22500: ABC transporter permease [K15581]
  QRN89_22505: ABC transporter permease [K15582]
  QRN89_22510: ABC transporter ATP-binding protein [K15583]
  QRN89_22515: ATP-binding cassette domain-containing protein [K10823]
  QRN89_04810: ABC transporter substrate-binding protein [K02035]
  QRN89_06370: ABC transporter substrate-binding protein [K02035]
  QRN89_06375: ABC transporter substrate-binding protein [K02035]
  QRN89_22455: ABC transporter family substrate-binding protein [K02035]
  QRN89_22470: ABC transporter substrate-binding protein [K02035]
  QRN89_24465: ABC transporter substrate-binding protein [K02035]
  QRN89_25520: ABC transporter substrate-binding protein [K02035]
  QRN89_22475: ABC transporter permease [K02033]
  QRN89_24470: ABC transporter permease [K02033]
  QRN89_25515: ABC transporter permease [K02033]
  QRN89_22465: ABC transporter permease [K02034]
  QRN89_24475: ABC transporter permease [K02034]
  QRN89_25510: ABC transporter permease [K02034]
  QRN89_22480: ABC transporter ATP-binding protein [K02031]
  QRN89_24480: ABC transporter ATP-binding protein [K02031]
  QRN89_25505: ABC transporter ATP-binding protein [K02031]
  QRN89_22485: dipeptide ABC transporter ATP-binding protein [K02032]
  QRN89_24485: ATP-binding cassette domain-containing protein [K02032]
  QRN89_12850: YidC/Oxa1 family membrane protein insertase [K03217]
  yidC (QRN89_17665): (GenBank) membrane protein insertase YidC [K03217]
  QRN89_31350: S8 family serine peptidase [K14645; EC 3.4.21.-]
  secD (QRN89_02805): (GenBank) protein translocase subunit SecD [K12257]
  secE (QRN89_20595): (GenBank) preprotein translocase subunit SecE [K03073]
  secG (QRN89_07865): (GenBank) preprotein translocase subunit SecG [K03075]
  secY (QRN89_20785): (GenBank) preprotein translocase subunit SecY [K03076]
  yajC (QRN89_05625): (GenBank) preprotein translocase subunit YajC [K03210]
  secA (QRN89_13520): (GenBank) preprotein translocase subunit SecA [K03070; EC 7.4.2.8]
  ftsY (QRN89_25060): (GenBank) signal recognition particle-docking protein FtsY [K03110]
  ffh (QRN89_25090): (GenBank) signal recognition particle protein [K03106; EC 3.6.5.4]
  QRN89_24590: phospholipase C, phosphocholine-specific [K01114; EC 3.1.4.3]

Name of this pathway: Quorum sensing - Streptomyces chengbuensis
KEGG pathway sche02024
Class: Cellular Processes > Cellular community - prokaryotes
